KBase model GCF_001444365.1: Peptidoglycan biosynthesis
Organism: Colwellia sp. MT41
7 reactions and 4 genes.
The model file names no subsystems; reactions are grouped by the subsystem or pathway that their identifiers have in BiGG, VMH, KEGG or MetaCyc, so a group may be only a fragment of its pathway.

- H2O + Bactoprenyl diphosphate => Phosphate + 2 H+ + Undecaprenylphosphate in the cytosol. Undecaprenyl-diphosphate phosphohydrolase (EC 3.6.1.27), encoded by CMT41_RS14955.
- Undecaprenylphosphate + UDPMurAc(oyl-L-Ala-D-gamma-Glu-L-Lys-D-Ala-D-Ala) <=> UMP + MurAc(oyl-L-Ala-D-gamma-Glu-L-Lys-D-Ala-D-Ala)-diphospho- undecaprenol in the cytosol. UDPMurAc(oyl-L-Ala-D-gamma-Glu-L-Lys-D-Ala-D-Ala):undecaprenyl-phosphate phospho-N-acetylmuramoyl-pentapeptide-transferase (EC 2.7.8.13), encoded by CMT41_RS15590.
- Undecaprenylphosphate + UDP-N-acetylmuramoyl-L-alanyl-D-glutamyl-6-carboxy-L-lysyl-D-alanyl- D-alanine <=> UMP + Undecaprenyl-diphospho-N-acetylmuramoyl-L-alanyl-D-glutamyl-meso-2-6-diaminopimeloyl-D-alanyl-D-alanine in the cytosol. UDP-N-acetylmuramoyl-L-alanyl-gamma-D-glutamyl-meso-2,6-diaminopimeloyl-D-alanyl-D-alanine:undecaprenyl-phosphate phospho-N-acetylmuramoyl-pentapeptide-transferase (EC 2.7.8.13), encoded by CMT41_RS15590.
- UDP-N-acetylglucosamine + Undecaprenyl-diphospho-N-acetylmuramoyl-L-alanyl-D-glutamyl-meso-2-6-diaminopimeloyl-D-alanyl-D-alanine <=> UDP + Undecaprenyl-diphospho-N-acetylmuramoyl--N-acetylglucosamine-L-ala-D-glu-meso-2-6-diaminopimeloyl-D-ala-D-ala in the cytosol. UDP-N-acetyl-D-glucosamine:undecaprenyl-diphospho-N-acetylmuramoyl-L-alanyl-gamma-D-glutamyl-meso-2,6-diaminopimeloyl-D-alanyl-D-alanine 4-beta-N-acetylglucosaminlytransferase (EC 2.4.1.227), encoded by CMT41_RS15575.
- ATP + NH3 + Undecaprenyl-diphospho-N-acetylmuramoyl--N-acetylglucosamine-L-ala-D-glu-meso-2-6-diaminopimeloyl-D-ala-D-ala => ADP + Phosphate + H+ + Undecaprenyl-diphospho-N-acetylmuramoyl-(N-acetylglucosamine)-L-alanyl-D-glutaminyl-meso-2,6-diaminopimeloyl-D-alanyl-D-alanine in the cytosol. Undecaprenyl-diphospho-N-acetylmuramoyl-(N-acetylglucosamine)- (EC 6.3.1.2), encoded by CMT41_RS01710.
- UDP-N-acetylglucosamine + MurAc(oyl-L-Ala-D-gamma-Glu-L-Lys-D-Ala-D-Ala)-diphospho- undecaprenol <=> UDP + Undecaprenyl-diphospho-N-acetylmuramoyl-(N-acetylglucosamine)-L-alanyl-gamma-D-glutamyl-L-lysyl-D-alanyl-D-alanine in the cytosol. UDP-N-acetyl-D-glucosamine:N-acetyl-alpha-D-muramyl(oyl-L-Ala-gamma-D-Glu-L-Lys-D-Ala-D-Ala)-diphosphoundecaprenol 4-beta-N-acetylglucosaminlytransferase (EC 2.4.1.227), encoded by CMT41_RS15575.
- ATP + NH3 + Undecaprenyl-diphospho-N-acetylmuramoyl-(N-acetylglucosamine)-L-alanyl-gamma-D-glutamyl-L-lysyl-D-alanyl-D-alanine => ADP + Phosphate + H+ + Undecaprenyl-diphospho-N-acetylmuramoyl-(N-acetylglucosamine)-L-alanyl-D-isoglutaminyl-L-lysyl-D-alanyl-D-alanine in the cytosol. Undecaprenyl-diphospho-N-acetylmuramoyl-(N-acetylglucosamine)-L-alanyl-gamma-D-glutamyl-L-lysyl-D-alanyl-D-alanine:ammonia ligase (ADP-forming) (EC 6.3.5.-), encoded by CMT41_RS01710.

Genes: CMT41_RS15575, CMT41_RS15590, CMT41_RS01710, CMT41_RS14955